Phenylacetate degradation in Desulfurobacterium indicum

Class: Aromatic compound metabolism. Proteins placed by automatic annotation (unreviewed entries).

Member: phenylacetate--CoA ligase (EC 6.2.1.30). Genes: BLW93_07995 (A0A1R1MJC6), BLW93_08000 (A0A1R1MJI2)
  2-phenylacetate + ATP + CoA = phenylacetyl-CoA + AMP + diphosphate [RHEA:20956]
